Chlorocyclohexane and chlorobenzene degradation - Sulfolobus acidocaldarius SUSAZ
KEGG pathway sacs00361
Organism: Sulfolobus acidocaldarius SUSAZ (Prokaryotes > Archaea > Thermoproteota > Sulfolobus)
Genes are placed on KEGG's reference pathway by orthology. The organism may not use every step.
Class: Metabolism > Xenobiotics biodegradation and metabolism

## Reactions
2-Chloromaleylacetate => 2-Maleylacetate. 2-Chloromaleylacetate + NADH <=> 2-Maleylacetate + NAD+ + Cl- (R05355, EC 1.3.1.32). Catalysed by maleylacetate reductase: SUSAZ_05060.
2,5-Dichloro-carboxymethylenebut-2-en-4-olide => 2,5-Dichloro-4-oxohex-2-enedioate. 2,5-Dichloro-carboxymethylenebut-2-en-4-olide + H2O <=> 2,5-Dichloro-4-oxohex-2-enedioate (R06835, EC 3.1.1.45). Catalysed by carboxymethylenebutenolidase: SUSAZ_08160.
2,5-Dichloro-4-oxohex-2-enedioate => 2-Chloro-3-oxoadipate. 2,5-Dichloro-4-oxohex-2-enedioate + 2 NADH + 2 H+ <=> 2-Chloro-3-oxoadipate + Hydrochloric acid + 2 NAD+ (R06848, EC 1.3.1.32). Catalysed by maleylacetate reductase: SUSAZ_05060.
Chloroacetic acid => Glycolate. Chloroacetic acid + H2O <=> Glycolate + Hydrochloric acid (R05287, EC 3.8.1.2). Catalysed by 2-haloacid dehalogenase: SUSAZ_01530.
cis-2-Chloro-4-carboxymethylenebut-2-en-1,4-olide => 2-Chloromaleylacetate. cis-2-Chloro-4-carboxymethylenebut-2-en-1,4-olide + H2O <=> 2-Chloromaleylacetate (R05511, EC 3.1.1.45). Catalysed by carboxymethylenebutenolidase: SUSAZ_08160.
trans-4-Carboxymethylenebut-2-en-4-olide => 2-Maleylacetate. trans-4-Carboxymethylenebut-2-en-4-olide + H2O <=> 2-Maleylacetate (R06838, EC 3.1.1.45). Catalysed by carboxymethylenebutenolidase: SUSAZ_08160.
cis-4-Carboxymethylenebut-2-en-4-olide => 2-Maleylacetate. cis-4-Carboxymethylenebut-2-en-4-olide + H2O <=> 2-Maleylacetate (R03893, EC 3.1.1.45). Catalysed by carboxymethylenebutenolidase: SUSAZ_08160.
Protoanemonin => cis-Acetylacrylate. Protoanemonin + H2O <=> cis-Acetylacrylate (R05510, EC 3.1.1.45). Catalysed by carboxymethylenebutenolidase: SUSAZ_08160.
2,3,5-Trichlorodienelactone => 2,3,5-Trichloromaleylacetate. 2,3,5-Trichlorodienelactone + H2O <=> 2,3,5-Trichloromaleylacetate (R09136, EC 3.1.1.45). Catalysed by carboxymethylenebutenolidase: SUSAZ_08160.
2,3,5-Trichloromaleylacetate => 2,4-Dichloro-3-oxoadipate. 2,3,5-Trichloromaleylacetate + 2 NADH + 2 H+ <=> 2,4-Dichloro-3-oxoadipate + 2 NAD+ + Hydrochloric acid (R09137, EC 1.3.1.32). Catalysed by maleylacetate reductase: SUSAZ_05060.
2,3,5-Trichloromaleylacetate => 2,4-Dichloro-3-oxoadipate. 2,3,5-Trichloromaleylacetate + 2 NADPH + 2 H+ <=> 2,4-Dichloro-3-oxoadipate + 2 NADP+ + Hydrochloric acid (R09138, EC 1.3.1.32). Catalysed by maleylacetate reductase: SUSAZ_05060.
